Organism: Oryza glumipatula. Proteins placed by automatic annotation (unreviewed entries).

Sub-pathway: (R)-mevalonate from acetyl-CoA
Step 2 of 3: hydroxymethylglutaryl-CoA synthase (EC 2.3.3.10). Genes: OGLUM03G01430 (A0A0D9Z198), OGLUM09G17370 (A0A0E0B5G6)
  acetoacetyl-CoA + acetyl-CoA + H2O = (3S)-3-hydroxy-3-methylglutaryl-CoA + CoA + H(+) [RHEA:10188]
Step 3 of 3: hydroxymethylglutaryl-CoA reductase (NADPH) (EC 1.1.1.34). Genes: OGLUM02G30700 (A0A0D9YXB5), OGLUM08G21500 (A0A0E0AXK5), OGLUM09G15570 (A0A0E0B4R3)
  (R)-mevalonate + 2 NADP(+) + CoA = (3S)-3-hydroxy-3-methylglutaryl-CoA + 2 NADPH + 2 H(+) [RHEA:15989]

Pathway: (R)-mevalonate biosynthesis (metabolic intermediate biosynthesis) in Oryza glumipatula.
